Amino sugar and nucleotide sugar metabolism - Arachis duranensis
KEGG pathway adu00520
Organism: Arachis duranensis (Eukaryotes > Plants > Eudicots > Pea family)
Derived from the reference map by orthology, which does not show that the pathway is active here.
Only part of this genome's gene assignments is listed here.
Class: Metabolism > Glycan biosynthesis and metabolism

UDP-GlcNAc biosynthesis, eukaryotes, Fru-6P => UDP-GlcNAc (module M00892, complete in this genome)
1. D-Fructose 6-phosphate => D-Glucosamine 6-phosphate. L-Glutamine + D-Fructose 6-phosphate <=> L-Glutamate + D-Glucosamine 6-phosphate (R00768, EC 2.6.1.16). Catalysed by glutamine---fructose-6-phosphate transaminase (isomerizing): 107485955.
2. D-Glucosamine 6-phosphate => N-Acetyl-D-glucosamine 6-phosphate. Acetyl-CoA + D-Glucosamine 6-phosphate <=> CoA + N-Acetyl-D-glucosamine 6-phosphate (R02058, EC 2.3.1.4). Catalysed by glucosamine-phosphate N-acetyltransferase: 107493969.
3. N-Acetyl-D-glucosamine 6-phosphate <=> N-Acetyl-alpha-D-glucosamine 1-phosphate (R08193, EC 5.4.2.3). Catalysed by phosphoacetylglucosamine mutase: 107487565.
4. N-Acetyl-alpha-D-glucosamine 1-phosphate => UDP-N-acetyl-alpha-D-glucosamine. UTP + N-Acetyl-alpha-D-glucosamine 1-phosphate <=> Diphosphate + UDP-N-acetyl-alpha-D-glucosamine (R00416, EC 2.7.7.23). Catalysed by UDP-N-acetylglucosamine/UDP-N-acetylgalactosamine diphosphorylase: 107481634.

UDP-Glc biosynthesis, Glc => UDP-Glc (module M00549, complete in this genome)
1. alpha-D-Glucose => alpha-D-Glucose 6-phosphate. ATP + alpha-D-Glucose <=> ADP + alpha-D-Glucose 6-phosphate (R01786, EC 2.7.1.1). Catalysed by hexokinase: 107464089, 107477301, 107478574, 107482710, 107488388, 107490326, 107493256.
2. alpha-D-Glucose 6-phosphate <=> D-Glucose 1-phosphate. D-Glucose 1-phosphate <=> alpha-D-Glucose 6-phosphate (R00959, EC 5.4.2.2). Catalysed by phosphoglucomutase: 107466984, 107491347.
3. D-Glucose 1-phosphate <=> UDP-glucose. UTP + D-Glucose 1-phosphate <=> Diphosphate + UDP-glucose (R00289, EC 2.7.7.64, 2.7.7.9). Catalysed by UTP--glucose-1-phosphate uridylyltransferase: 107466531, 107481004; UDP-sugar pyrophosphorylase: 107460668.

UDP-Xyl/L-Ara biosynthesis, UDP-Glc => UDP-Xyl => UDP-L-Ala (module M00997, complete in this genome)
1. UDP-glucose => UDP-glucuronate. UDP-glucose + H2O + 2 NAD+ <=> UDP-glucuronate + 2 NADH + 2 H+ (R00286, EC 1.1.1.22). Catalysed by UDPglucose 6-dehydrogenase: 107468481, 107471209, 107481492, 107486663, 107489110.
2. UDP-glucuronate => UDP-D-xylose. UDP-glucuronate <=> UDP-D-xylose + CO2 (R01384, EC 4.1.1.35). Catalysed by UDP-glucuronate decarboxylase: 107461649, 107474138, 107475958, 107476863, 107477150, 107483580, 107493340; UDP-apiose/xylose synthase: 127744268.
3. UDP-D-xylose <=> UDP-L-arabinose. UDP-L-arabinose <=> UDP-D-xylose (R01473, EC 5.1.3.5). Catalysed by UDP-arabinose 4-epimerase: 107481854, 107483297.

GDP-Man biosynthesis, Man => GDP-Man (module M01015, complete in this genome)
1. D-Mannose => D-Mannose 6-phosphate. ATP + D-Mannose <=> ADP + D-Mannose 6-phosphate (R01326, EC 2.7.1.1). Catalysed by hexokinase: 107464089, 107477301, 107478574, 107482710, 107488388, 107490326, 107493256.
2. D-Mannose 6-phosphate <=> D-Mannose 1-phosphate (R01818, EC 5.4.2.8). Catalysed by phosphomannomutase: 107478109, 107485634.
3. D-Mannose 1-phosphate <=> GDP-mannose. GTP + D-Mannose 1-phosphate <=> Diphosphate + GDP-mannose (R00885, EC 2.7.7.13). Catalysed by mannose-1-phosphate guanylyltransferase: 107457760, 107480872, 107491366.

UDP-L-Ara biosynthesis, L-Ala => UDP-L-Ala (module M00998, complete in this genome)
1. L-Arabinose => beta-L-Arabinose 1-phosphate. ATP + L-Arabinose <=> ADP + beta-L-Arabinose 1-phosphate (R01754, EC 2.7.1.46). Catalysed by L-arabinokinase: 107495184.
2. beta-L-Arabinose 1-phosphate <=> UDP-L-arabinose. UTP + beta-L-Arabinose 1-phosphate <=> Diphosphate + UDP-L-arabinose (R03077, EC 2.7.7.64). Catalysed by UDP-sugar pyrophosphorylase: 107460668.

UDP-GlcA biosynthesis, myo-inositol => GlcA => UDP-GlcA (module M00994, complete in this genome)
1. myo-Inositol => D-Glucuronate. myo-Inositol + Oxygen <=> D-Glucuronate + H2O (R01184, EC 1.13.99.1). Catalysed by inositol oxygenase: 107459271, 107459272, 107464081, 107466154, 107466159, 107478669, 107490109, 107490165.
2. D-Glucuronate => D-Glucuronate 1-phosphate. ATP + D-Glucuronate <=> ADP + D-Glucuronate 1-phosphate (R01476, EC 2.7.1.43). Catalysed by glucuronokinase: 107489996.
3. D-Glucuronate 1-phosphate <=> UDP-glucuronate. UTP + D-Glucuronate 1-phosphate <=> Diphosphate + UDP-glucuronate (R01381, EC 2.7.7.64). Catalysed by UDP-sugar pyrophosphorylase: 107460668.

GDP-L-Fuc biosynthesis, L-Fuc => GDP-L-Fuc (module M01001, complete in this genome)
1. L-Fucose => L-Fucose 1-phosphate. ATP + L-Fucose <=> ADP + L-Fucose 1-phosphate (R03161, EC 2.7.1.52). Catalysed by fucokinase / fucose-1-phosphate guanylyltransferase: 107491927.
2. L-Fucose 1-phosphate <=> GDP-L-fucose. GTP + L-Fucose 1-phosphate <=> Diphosphate + GDP-L-fucose (R01951, EC 2.7.7.30). Catalysed by fucokinase / fucose-1-phosphate guanylyltransferase: 107491927.

Further reactions
- N-Acetyl-alpha-D-galactosamine 1-phosphate <=> UDP-N-acetyl-D-galactosamine. UTP + N-Acetyl-alpha-D-galactosamine 1-phosphate <=> Diphosphate + UDP-N-acetyl-D-galactosamine (R10183, EC 2.7.7.83). Catalysed by UDP-N-acetylglucosamine/UDP-N-acetylgalactosamine diphosphorylase: 107481634.
- N-Acetyl-D-glucosamine => N-Acetyl-D-glucosamine 6-phosphate. ATP + N-Acetyl-D-glucosamine <=> ADP + N-Acetyl-D-glucosamine 6-phosphate (R01201, EC 2.7.1.59). Catalysed by N-acetylglucosamine kinase: 107496543.
- D-Fructose 6-phosphate <=> D-Mannose 6-phosphate. D-Mannose 6-phosphate <=> D-Fructose 6-phosphate (R00772, EC 5.3.1.8). Catalysed by mannose-6-phosphate isomerase: 107486895.
- alpha-D-Galactose 1-phosphate <=> UDP-alpha-D-galactose. UDP-glucose + alpha-D-Galactose 1-phosphate <=> D-Glucose 1-phosphate + UDP-alpha-D-galactose (R00955, EC 2.7.7.12). Catalysed by UDPglucose--hexose-1-phosphate uridylyltransferase: 107471826.
- UDP-glucuronate <=> UDP-D-galacturonate (R01385, EC 5.1.3.6). Catalysed by UDP-glucuronate 4-epimerase: 107459558, 107475514, 107477573, 107482292, 107482798, 107487993, 107488204, 107494955.
- UDP-glucose <=> UDP-alpha-D-galactose (R00291, EC 5.1.3.2). Catalysed by UDP-glucose 4-epimerase: 107465682, 107479730, 107479994, 107488399.
- Chitin => N-Acetyl-D-glucosamine. Chitin + H2O <=> N-Acetyl-D-glucosamine + Chitin (R01206, EC 3.2.1.14). Catalysed by chitinase: 107458852, 107458904, 107458912, 107458921, 107459528, 107461405, 107461407, 107464745, 107466806, 107467678, 107467898, 107472789, 107476742, 107478545, 107481159, 107490989, 107491783, 107491976, 107495427; basic endochitinase B: 107476042, 107476050, 107476072, 107477929, 107487419, 127743912, 127745762, 127745765, 127745767.
- D-Glucosamine => D-Glucosamine 6-phosphate. ATP + D-Glucosamine <=> ADP + D-Glucosamine 6-phosphate (R01961, EC 2.7.1.1). Catalysed by hexokinase: 107464089, 107477301, 107478574, 107482710, 107488388, 107490326, 107493256.
- Chitin => Chitobiose. Chitin + H2O <=> Chitobiose + Chitin (R02334, EC 3.2.1.14). Catalysed by chitinase: 107458852, 107458904, 107458912, 107458921, 107459528, 107461405, 107461407, 107464745, 107466806, 107467678, 107467898, 107472789, 107476742, 107478545, 107481159, 107490989, 107491783, 107491976, 107495427; basic endochitinase B: 107476042, 107476050, 107476072, 107477929, 107487419, 127743912, 127745762, 127745765, 127745767.
- Chitobiose => N-Acetyl-D-glucosamine. Chitobiose + H2O <=> 2 N-Acetyl-D-glucosamine (R00022, EC 3.2.1.52). Catalysed by hexosaminidase: 107458886, 107467662, 107486417.
- alpha-D-Glucose 6-phosphate <=> beta-D-Fructose 6-phosphate (R02740, EC 5.3.1.9). Catalysed by glucose-6-phosphate isomerase: 107460932, 107471043.
- alpha-D-Glucose 6-phosphate <=> D-Fructose 6-phosphate (R13199, EC 5.3.1.9). Catalysed by glucose-6-phosphate isomerase: 107460932, 107471043.
- D-Glucose 1-phosphate <=> ADP-glucose. ATP + D-Glucose 1-phosphate <=> Diphosphate + ADP-glucose (R00948, EC 2.7.7.27). Catalysed by glucose-1-phosphate adenylyltransferase: 107459053, 107460047, 107466839, 107476656, 107482636, 107492264, 107495991, 107496095.
- UDP-glucose => UDP-6-sulfoquinovose. UDP-glucose + Sulfite <=> UDP-6-sulfoquinovose + H2O (R05775, EC 3.13.1.1). Catalysed by UDP-sulfoquinovose synthase: 107474363.
- UDP-glucuronate => UDP-apiose. UDP-glucuronate <=> UDP-apiose + CO2 (R01386). Catalysed by UDP-apiose/xylose synthase: 127744268.
- UDP-D-xylose => 1,4-beta-D-Xylan. UDP-D-xylose + 1,4-beta-D-Xylan <=> UDP + 1,4-beta-D-Xylan (R03928, EC 2.4.2.24). Catalysed by 1,4-beta-D-xylan synthase: 107492451.
- 1,4-beta-D-Xylan => D-Xylose. D-Xylose + 1,4-beta-D-Xylan <=> 1,4-beta-D-Xylan + H2O (R01433, EC 3.2.1.37). Catalysed by xylan 1,4-beta-xylosidase: 107467332, 107468555, 107481527.
- UDP-L-arabinose <=> UDP-L-arabinofuranose (R09009, EC 5.4.99.30). Catalysed by reversibly glycosylated polypeptide / UDP-arabinopyranose mutase: 107468852, 107470908, 107471391, 107485930, 107486577, 107489579, 107493671.
- Arabinan => L-Arabinose. Arabinan + H2O <=> Arabinan + L-Arabinose (R01762, EC 3.2.1.55). Catalysed by alpha-L-arabinofuranosidase: 107494170, 107494233, 107494251.
- GDP-mannose <=> GDP-L-galactose (R00889, EC 5.1.3.18). Catalysed by GDP-D-mannose 3', 5'-epimerase: 107492040.
- GDP-mannose <=> GDP-L-gulose (R07672, EC 5.1.3.18). Catalysed by GDP-D-mannose 3', 5'-epimerase: 107492040.
- alpha-D-Galactose 1-phosphate <=> UDP-alpha-D-galactose. UTP + alpha-D-Galactose 1-phosphate <=> Diphosphate + UDP-alpha-D-galactose (R00502, EC 2.7.7.64). Catalysed by UDP-sugar pyrophosphorylase: 107460668.
- 1-Phospho-alpha-D-galacturonate => D-Galacturonate. ATP + D-Galacturonate <=> ADP + 1-Phospho-alpha-D-galacturonate (R01980, EC 2.7.1.44). Catalysed by galacturonokinase: 107479637.
- UDP-D-galacturonate => Pectin. n UDP-D-galacturonate <=> n UDP + Pectin (R05191, EC 2.4.1.43). Catalysed by alpha-1,4-galacturonosyltransferase: 107458150, 107462107, 107464635, 107464636, 107465849, 107468922, 107470903, 107471481, 107472555, 107473456, 107477978, 107480522, 107482895, 107483148, 107484282, 107485422, 107485534, 107493143.
- D-Fructose => D-Fructose 6-phosphate. ATP + D-Fructose <=> ADP + D-Fructose 6-phosphate (R00760, EC 2.7.1.1, 2.7.1.4). Catalysed by hexokinase: 107464089, 107477301, 107478574, 107482710, 107488388, 107490326, 107493256; fructokinase: 107457884, 107461466, 107466060, 107466918, 107477135, 107485471, 107491225.
- alpha-D-Xylose 1-phosphate <=> UDP-D-xylose. UTP + alpha-D-Xylose 1-phosphate <=> Diphosphate + UDP-D-xylose (R01471, EC 2.7.7.64). Catalysed by UDP-sugar pyrophosphorylase: 107460668.
- N-Acetyl-D-galactosamine => N-Acetyl-alpha-D-galactosamine 1-phosphate. N-Acetyl-D-galactosamine + ATP <=> N-Acetyl-alpha-D-galactosamine 1-phosphate + ADP (R08967, EC 2.7.1.157). Catalysed by N-acetylgalactosamine kinase: 107462750.

Modules complete in this genome
- UDP-Glc biosynthesis, Glc => UDP-Glc (M00549)
- UDP-GlcNAc biosynthesis, eukaryotes, Fru-6P => UDP-GlcNAc (M00892)
- UDP-L-Ara biosynthesis, L-Ala => UDP-L-Ala (M00998)
- UDP-Xyl/L-Ara biosynthesis, UDP-Glc => UDP-Xyl => UDP-L-Ala (M00997)
- UDP-GlcA/GalA biosynthesis, UDP-Glc => UDP-GlcA => UDP-GalA (M00999)
- UDP-GlcA biosynthesis, myo-inositol => GlcA => UDP-GlcA (M00994)
- UDP-GlcNAc biosynthesis, GlcNAc => UDP-GlcNAc (M01003)
- GDP-Man biosynthesis, Man => GDP-Man (M01015)
- GDP-L-Fuc biosynthesis, L-Fuc => GDP-L-Fuc (M01001)
- GDP-Man biosynthesis, Fru-6P => GDP-Man (M01000)
